Protein modification > lipidation > Cys-linked S-acylation > protein S-acyltransferase
Secale cereale, MapMan bin assignment (PLAZA 5.0)

Identifier: 18.3.3.1
Parent bin: Protein modification > lipidation > Cys-linked S-acylation

Genes assigned to this bin (5):
GWHGASIY024979 GWHGASIY031369 GWHGASIY034715 GWHGASIY019717 GWHGASIY035920
